A KEGG organism pathway
Organism: Sodalis glossinidius (Prokaryotes > Bacteria > Enterobacteria > Sodalis)
The steps and any description are KEGG's general ones. This genome's genes are matched to them by orthology.

Reactions:
* L-Tyrosine <=> 3-(4-Hydroxyphenyl)pyruvate. L-Tyrosine + 2-Oxoglutarate <=> 3-(4-Hydroxyphenyl)pyruvate + L-Glutamate (R00734, EC 2.6.1.1, 2.6.1.57, 2.6.1.9). Catalysed by aspartate aminotransferase: SG1006; histidinol-phosphate aminotransferase: SG1128; aromatic-amino-acid transaminase: SG2131.
* Succinate semialdehyde => Succinate. Succinate semialdehyde + NAD+ + H2O <=> Succinate + NADH + H+ (R00713, EC 1.2.1.16). Catalysed by succinate-semialdehyde dehydrogenase / glutarate-semialdehyde dehydrogenase: SG0164.
* Succinate semialdehyde => Succinate. Succinate semialdehyde + NADP+ + H2O <=> Succinate + NADPH + H+ (R00714, EC 1.2.1.16, 1.2.1.79). Catalysed by succinate-semialdehyde dehydrogenase / glutarate-semialdehyde dehydrogenase: SG0164.
* 3,4-Dihydroxyphenylethyleneglycol <=> 3,4-Dihydroxymandelaldehyde. 3,4-Dihydroxyphenylethyleneglycol + NAD+ <=> 3,4-Dihydroxymandelaldehyde + NADH + H+ (R04880, EC 1.1.1.1). Catalysed by acetaldehyde dehydrogenase / alcohol dehydrogenase: SG1372.

This pathway is Tyrosine metabolism - Sodalis glossinidius.
KEGG pathway sgl00350
Class: Metabolism > Amino acid metabolism
